Thiamine biosynthesis in Desulfomonile tiedjei DSM 6799

Genome GCF_000266945.1 (Thermodesulfobacteriota); 8 of 11 orthologous groups present.

- ThiC, 4-amino-2-methyl-5-hydroxymethylpyrimidine (HMP) synthase ThiC (COG0422; EC 4.1.99.17): DESTI_RS03760 (WP_014808638.1, 411 aa), DESTI_RS21845 (WP_014812152.1, 457 aa)
- ThiD, Hydroxymethylpyrimidine/phosphomethylpyrimidine kinase (COG0351; EC 2.7.1.49;EC 2.7.4.7): DESTI_RS07700 (WP_014809399.1, 440 aa)
- ThiS, Sulfur carrier protein ThiS (COG2104): DESTI_RS05530 (WP_014808976.1, 67 aa)
- ThiE, Thiamine monophosphate synthase (COG0352; EC 2.5.1.3): DESTI_RS18345 (WP_014811462.1, 221 aa)
- ThiH, 2-iminoacetate synthase ThiH (COG1060; EC 4.1.99.19): DESTI_RS25580 (WP_014812863.1, 473 aa)
- ThiL, Thiamine monophosphate kinase (COG0611; EC 2.7.4.16): DESTI_RS06940 (WP_272913408.1, 328 aa)
- ThiM, Hydroxyethylthiazole kinase (COG2145; EC 2.7.1.50): DESTI_RS18350 (WP_014811463.1, 268 aa)
- ThiR, Thiamin biosynthesis enzyme, contains thiamin monophosphate synthase domain (COG1992): DESTI_RS07700 (WP_014809399.1, 440 aa)
Not found in this genome: ThiI (COG0301), ThiG (COG2022), ThiN (COG1564)
